MapMan bin: External stimuli response > symbiont > symbiosis signalling pathway > LysM receptor kinase (NFR5/NFP)
Species: Medicago truncatula
Database: MapMan bin assignment (PLAZA 5.0)
Identifier: 26.10.1.2
Parent bin: External stimuli response > symbiont > symbiosis signalling pathway

Genes assigned to this bin (3):
- Medtr5g042440
- Medtr8g078300
- Medtr5g019040
